A KEGG organism pathway
Organism: Taeniopygia guttata (zebra finch) (Eukaryotes > Animals > Birds > Passeriformes)
The steps and any description are KEGG's general ones. This genome's genes are matched to them by orthology.

## Genes
* DHFR (100229812): dihydrofolate reductase [K00287; EC 1.5.1.3]
* MTHFD1 (100218066): C-1-tetrahydrofolate synthase, cytoplasmic [K00288; EC 1.5.1.5, 3.5.4.9, 6.3.4.3]
* 100221623: betaine--homocysteine S-methyltransferase 1 [K00544; EC 2.1.1.5]
* MTR (100230827): 5-methyltetrahydrofolate--homocysteine methyltransferase [K00548; EC 2.1.1.13]
* TYMS (100222097): thymidylate synthase [K00560; EC 2.1.1.45]
* SHMT1 (100228021): serine hydroxymethyltransferase, cytosolic [K00600; EC 2.1.2.1]
* SHMT2 (100228756): serine hydroxymethyltransferase, mitochondrial [K00600; EC 2.1.2.1]
* FPGS (100223385): folylpolyglutamate synthase [K01930; EC 6.3.2.17]
* MTHFS (100222610): 5-formyltetrahydrofolate cyclo-ligase [K01934; EC 6.3.3.2]
* 100227445: multidrug resistance-associated protein 1 isoform X2 [K05665; EC 7.6.2.3]
* ABCC2 (100222848): canalicular multispecific organic anion transporter 1 [K05666]
* ABCC3 (100224579): canalicular multispecific organic anion transporter 2 isoform X1 [K05667]
* ABCC5 (100224018): multidrug resistance-associated protein 5 isoform X2 [K05668]
* ABCC4 (100232363): multidrug resistance-associated protein 4 isoform X1 [K05673]
* ABCG2 (100221984): broad substrate specificity ATP-binding cassette transporter ABCG2 isoform X1 [K05681]
* 100227038: broad substrate specificity ATP-binding cassette transporter ABCG2 isoform X1 [K05681]
* 115491968: solute carrier family 22 member 6-A [K08203]
* FOLR3 (100220024): folate receptor gamma [K13649]
* 100225066: riboflavin-binding protein [K13649]
* FOLR1 (100227500): folate receptor gamma [K13649]
* SLCO2B1 (100225208): solute carrier organic anion transporter family member 2B1 [K14352]
* 100223080: putative N-acetylated-alpha-linked acidic dipeptidase isoform X2 [K14592; EC 3.4.17.21]
* SLC19A1 (100226745): reduced folate transporter [K14609]
* SLC46A1 (100230017): proton-coupled folate transporter [K14613]
* MTHFR (100220660): methylenetetrahydrofolate reductase (NADPH) [K25004; EC 1.5.1.53]

Name of this pathway: Folate transport and metabolism - Taeniopygia guttata (zebra finch)
KEGG pathway tgu04981
Class: Organismal Systems > Digestive system
